Carbapenem biosynthesis - Leifsonia sp. PS1209
KEGG pathway leif00332
Organism: Leifsonia sp. PS1209 (Prokaryotes > Bacteria > Actinomycetota > Leifsonia)
Derived from the reference map by orthology, which does not show that the pathway is active here.
Only part of this genome's gene assignments is listed here.
Class: Metabolism > Biosynthesis of other secondary metabolites

Carbapenems are broad-spectrum beta-lactam antibiotics, which are often considered as the antibiotics of last resort. A naturally occurring carbapenem, thienamycin, was first discovered in Streptomyces cattleya. This diagram shows how a simple carbapenem, carbapenem-3-carboxylate, is synthesized from malonyl-CoA and pyrroline-5-carboxylate. For structurally complex carbapenems, such as thienamycin, olivanic acid, epi-thienamycin and carbapenems of the OA-6129 group, uncertainty remains about the mechanism and timing for the inversion of the C-5 carbapenam bridgehead, the desaturation of the C-2/C-3 bond and the attachment of the C-2 and C-6 side chains.

Reactions:
* L-Glutamate => L-Glutamyl 5-phosphate. ATP + L-Glutamate <=> ADP + L-Glutamyl 5-phosphate (R00239, EC 2.7.2.11). Catalysed by glutamate 5-kinase: proB (HF024_09200).
* L-Glutamyl 5-phosphate => L-Glutamate 5-semialdehyde. L-Glutamate 5-semialdehyde + Orthophosphate + NADP+ <=> L-Glutamyl 5-phosphate + NADPH + H+ (R03313, EC 1.2.1.41). Catalysed by glutamate-5-semialdehyde dehydrogenase: HF024_09205.
